Receptor: p2rx4a
Organism: Danio rerio
Protein name: P2X purinoceptor 4a

Ligands in cell-cell communication lists:
- bgna: listed by ConnectomeDB2025; inferred from the human pair; PMID 19605353